Glycerophospholipid metabolism in Microbacterium azadirachtae

Class: Membrane lipid metabolism. Proteins placed by automatic annotation (unreviewed entries).

Member: glycerol-3-phosphate dehydrogenase [NAD(P)(+)] (EC 1.1.1.94); glycerol-3-phosphate dehydrogenase (NAD(+)) (EC 1.1.1.8). Genes: gpsA (RL72_03563, A0A0F0KAW8), gpsA (RS86_03260, A0A0F0LH41)
  sn-glycerol 3-phosphate + NAD(+) = dihydroxyacetone phosphate + NADH + H(+) [RHEA:11092]
  sn-glycerol 3-phosphate + NADP(+) = dihydroxyacetone phosphate + NADPH + H(+) [RHEA:11096]
